Citrate cycle (TCA cycle) in Luoshenia tenuis
Subsystem of 2763654.3 (emmamglass/ProbioticsAndWomensHealth), a genome-scale metabolic model of Luoshenia tenuis. It holds 7 reactions and 7 genes.
The model file names no subsystems; reactions are grouped by the subsystem or pathway that their identifiers have in BiGG, VMH, KEGG or MetaCyc, so a group may be only a fragment of its pathway.
Identifiers like fpra:CG447_11730 are KEGG genes, often of other species, which seem to stand in for this genome's matching genes.

1. Complex_II, EC 1.3.5.1
   Succinate + Q ⇌ QH2 + Fumarate  (cytosol)
   Genes: fpra:CG447_11730 or nre:BES08_24775

2. Fumarate Hydratase, EC 4.2.1.2
   L-Malate ⇌ H2O + Fumarate  (cytosol)
   Genes: bprs:CK3_06430 or dti:Desti_5539

3. Citrate Synthase, EC 2.3.3.1, 2.3.3.16, 2.3.3.3
   H2O + Acetyl-CoA + Oxaloacetate → CoA + H+ + Citrate  (cytosol)
   Genes: cmiu:B1H56_14155

4. Aconitate Hydratase, EC 4.2.1.3, 4.2.1.4
   Citrate ⇌ H2O + cis-Aconitate  (cytosol)
   Genes: ccb:Clocel_1405

5. Aconitate Hydratase, Cytoplasmic, Putative / Citrate Hydro-Lyase/Aconitase, Putative, EC 4.2.1.3
   cis-Aconitate + H2O ⇌ Isocitrate  (cytosol)
   Genes: ccb:Clocel_1405

6. Isocitrate:Nadp+ Oxidoreductase, EC 1.1.1.42
   NADP + Isocitrate ⇌ NADPH + H+ + Oxalosuccinate  (cytosol)
   Genes: dsy:DSY3882

7. IDH (ambiguous), EC 1.1.1.42, 4.1.1.-
   Oxalosuccinate + H+ → CO2 + 2-Oxoglutarate  (cytosol)
   Genes: dsy:DSY3882